Fructose and mannose metabolism - Thiosulfativibrio zosterae
KEGG pathway tzo00051
Organism: Thiosulfativibrio zosterae (Prokaryotes > Bacteria > other Gammaproteobacteria > Thiosulfativibrio)
Genes are placed on KEGG's reference pathway by orthology. The organism may not use every step.
Class: Metabolism > Carbohydrate metabolism

[GDP-L-Fuc biosynthesis, GDP-Man => GDP-L-Fuc (module M01016, complete in this genome)]
(1) GDP-mannose => GDP-4-dehydro-6-deoxy-D-mannose. GDP-mannose <=> GDP-4-dehydro-6-deoxy-D-mannose + H2O (R00888, EC 4.2.1.47). Catalysed by GDPmannose 4,6-dehydratase: gmd (THMIRHAT_22390).
(2) GDP-4-dehydro-6-deoxy-D-mannose => GDP-L-fucose. GDP-L-fucose + NADP+ <=> GDP-4-dehydro-6-deoxy-D-mannose + NADPH + H+ (R05692, EC 1.1.1.271). Catalysed by GDP-L-fucose synthase: wbcJ (THMIRHAT_22420).

[GDP-Man biosynthesis, Man => GDP-Man (module M01015, partly present)]
(1) D-Mannose => D-Mannose 6-phosphate. Reaction R01326. No gene is listed for this step.
(2) D-Mannose 6-phosphate <=> D-Mannose 1-phosphate (R01818, EC 5.4.2.8). Catalysed by phosphomannomutase: manB (THMIRHAT_22450); phosphomannomutase / phosphoglucomutase: algC (THMIRHAT_03030).
(3) D-Mannose 1-phosphate => GDP-mannose. GTP + D-Mannose 1-phosphate <=> Diphosphate + GDP-mannose (R00885, EC 2.7.7.13). Catalysed by mannose-1-phosphate guanylyltransferase: xanB (THMIRHAT_22440).

[Further reactions]
- D-Fructose => D-Fructose 6-phosphate. ATP + D-Fructose <=> ADP + D-Fructose 6-phosphate (R00760, EC 2.7.1.4). Catalysed by fructokinase: THMIRHAT_15990, scrK (THMIRHAT_22240).
- D-Fructose 6-phosphate => D-Fructose 1,6-bisphosphate. ATP + D-Fructose 6-phosphate <=> ADP + D-Fructose 1,6-bisphosphate (R00756, EC 2.7.1.11). Catalysed by ATP-dependent phosphofructokinase / diphosphate-dependent phosphofructokinase: pfp (THMIRHAT_09390).
- D-Fructose 1,6-bisphosphate => D-Fructose 6-phosphate. D-Fructose 1,6-bisphosphate + H2O <=> D-Fructose 6-phosphate + Orthophosphate (R00762, EC 3.1.3.11). Catalysed by fructose-1,6-bisphosphatase I: fbp (THMIRHAT_17490).
- D-Fructose 6-phosphate <=> D-Fructose 1,6-bisphosphate. Diphosphate + D-Fructose 6-phosphate <=> Orthophosphate + D-Fructose 1,6-bisphosphate (R00764, EC 2.7.1.90). Catalysed by ATP-dependent phosphofructokinase / diphosphate-dependent phosphofructokinase: pfp.
- D-Fructose 1,6-bisphosphate <=> D-Glyceraldehyde 3-phosphate. D-Fructose 1,6-bisphosphate <=> Glycerone phosphate + D-Glyceraldehyde 3-phosphate (R01068, EC 4.1.2.13). Catalysed by fructose-bisphosphate aldolase, class II: fba (THMIRHAT_04090).
- D-Glyceraldehyde 3-phosphate <=> Glycerone phosphate (R01015, EC 5.3.1.1). Catalysed by triosephosphate isomerase (TIM): tpiA (THMIRHAT_16900).
- D-Fructose => D-Fructose 1-phosphate. ATP + D-Fructose <=> ADP + D-Fructose 1-phosphate (R00866, EC 2.7.1.3). Catalysed by ketohexokinase: THMIRHAT_17430.
- D-Fructose 1-phosphate <=> Glycerone phosphate + D-Glyceraldehyde (R02568, EC 4.1.2.13). Catalysed by fructose-bisphosphate aldolase, class II: fba.
- 2-(alpha-D-Mannosyl)-3-phosphoglycerate => 2-O-(alpha-D-Mannosyl)-D-glycerate. 2-(alpha-D-Mannosyl)-3-phosphoglycerate + H2O <=> 2-O-(alpha-D-Mannosyl)-D-glycerate + Orthophosphate (R05790, EC 3.1.3.70). Catalysed by mannosyl-3-phosphoglycerate phosphatase: THMIRHAT_14610.

[Compounds on the reference map, across all species]
D-Fructose 6-phosphate; D-Fructose; GDP-mannose; Glycerone phosphate; D-Glyceraldehyde 3-phosphate; D-Mannose; (S)-Lactate; L-Sorbose; alpha-D-Glucose; D-Mannose 6-phosphate; GDP-L-fucose; D-Fructose 1,6-bisphosphate; Mannitol; (S)-Lactaldehyde; Mannan; L-Rhamnose; D-Glyceraldehyde; D-Mannose 1-phosphate; D-Mannitol 1-phosphate; beta-D-Fructose 2,6-bisphosphate; D-Sorbitol; L-Rhamnulose; GDP-D-mannuronate; L-Fucose; D-Fructose 1-phosphate; Sorbitol 6-phosphate; L-Fuculose 1-phosphate; L-Rhamnulose 1-phosphate; GDP-4-dehydro-6-deoxy-D-mannose; Fructan; D-Allose; L-Fuconate; L-Fuculose; (Alginate)n; L-Rhamnonate; L-Rhamnofuranose; 1,4-beta-D-Mannan; Sorbose 1-phosphate; D-Allose 6-phosphate; GDP-6-deoxy-D-talose; L-Fucose 1-phosphate; L-Rhamnono-1,4-lactone; GDP-6-deoxy-D-mannose; beta-D-Fructose 2-phosphate; 2-Dehydro-3-deoxy-L-fuconate; 2-Dehydro-3-deoxy-L-rhamnonate; (beta-D-Mannuronate)n; Oligouronide with 4-deoxy-alpha-L-erythro-hex-4-enopyranuronosyl group; ADP-mannose; 2-(alpha-D-Mannosyl)-3-phosphoglycerate; 2-O-(alpha-D-Mannosyl)-D-glycerate; L-Fucono-1,5-lactone; D-Allulose 6-phosphate; 2,4-Diketo-3-deoxy-L-fuconate; beta-L-Fucopyranose

[Modules complete in this genome]
- GDP-L-Fuc biosynthesis, GDP-Man => GDP-L-Fuc (M01016)

[Related pathways]
- Glycolysis / Gluconeogenesis; Galactose metabolism; Amino sugar and nucleotide sugar metabolism; Pyruvate metabolism
